Tricarboxylic acid cycle in Actinomadura meyerae

Class: Carbohydrate metabolism. Proteins placed by automatic annotation (unreviewed entries).

Sub-pathway: (S)-malate from fumarate
Step 1 of 1: fumarate hydratase (EC 4.2.1.2). Genes: fumC (SAMN05443665_1006226, A0A239FZ65)
  (S)-malate = fumarate + H2O [RHEA:12460]

Sub-pathway: isocitrate from oxaloacetate
Step 1 of 2: citrate synthase (unknown stereospecificity) (EC 2.3.3.16); citrate (Si)-synthase (EC 2.3.3.1). Genes: SAMN05443665_103150 (A0A239MRW8)
  oxaloacetate + acetyl-CoA + H2O = citrate + CoA + H(+) [RHEA:16845]
Step 2 of 2: aconitate hydratase (EC 4.2.1.3). Genes: SAMN05443665_1007172 (A0A239GIC7)
  citrate = D-threo-isocitrate [RHEA:10336]

Sub-pathway: succinyl-CoA from 2-oxoglutarate (dehydrogenase route)
Step 1 of 1: dihydrolipoyllysine-residue succinyltransferase (EC 2.3.1.61); oxoglutarate dehydrogenase (succinyl-transferring) (EC 1.2.4.2). Genes: SAMN05443665_102317 (A0A239LMA1)
  N(6)-[(R)-dihydrolipoyl]-L-lysyl-[protein] + succinyl-CoA = N(6)-[(R)-S(8)-succinyldihydrolipoyl]-L-lysyl-[protein] + CoA [RHEA:15213]
  N(6)-[(R)-lipoyl]-L-lysyl-[protein] + 2-oxoglutarate + H(+) = N(6)-[(R)-S(8)-succinyldihydrolipoyl]-L-lysyl-[protein] + CO2 [RHEA:12188]

Sub-pathway: succinate from succinyl-CoA (ligase route)
Step 1 of 1: succinate--CoA ligase (ADP-forming) (EC 6.2.1.5); succinate--CoA ligase (GDP-forming) (EC 6.2.1.4). Genes: sucC (SAMN05443665_100280, A0A239D256), sucD (SAMN05443665_100279, A0A239D264)
  succinate + ATP + CoA = succinyl-CoA + ADP + phosphate [RHEA:17661]
  GTP + succinate + CoA = succinyl-CoA + GDP + phosphate [RHEA:22120]

Not placed at a step:
Other members. Genes: SAMN05443665_1009100 (A0A239HC81), SAMN05443665_1024103 (A0A239LXT5), SAMN05443665_105325 (A0A239NXM1)
